Methylamine degradation in Desulfobaculum xiamenense

Class: One-carbon metabolism. Proteins placed by automatic annotation (unreviewed entries).

Other members. Genes: GGQ74_001278 (A0A846QH83), GGQ74_000017 (A0A846QHA1), GGQ74_000649 (A0A846QQS9)
